# Bacterial chemotaxis - Aliarcobacter cryaerophilus
KEGG pathway acre02030
Organism: Aliarcobacter cryaerophilus (Prokaryotes > Bacteria > Campylobacterota > Aliarcobacter)
Derived from the reference map by orthology, which does not show that the pathway is active here.
Class: Cellular Processes > Cell motility

## Interactions and regulation (reference wiring, genes placed by orthology)
* Key: -> activation, -| inhibition, => induced expression, =| repressed expression, --- binding, -+- dissociation, ..> indirect effect, -/- lost interaction, ... state change.
* cheA -> cheY1/cheY2/ACRYA_1041 [cheY]; cheB; cheV (phosphorylation)
* cheB -> ACRYA_0023 [mcp] group (ACRYA_0023 [mcp], ACRYA_0272 [mcp], ACRYA_0303 [mcp], ACRYA_0354 [mcp], ACRYA_0356 [mcp], ACRYA_0584 [mcp], ACRYA_0620 [mcp], ACRYA_0682 [mcp], ACRYA_0814 [mcp], ACRYA_0816 [mcp], ACRYA_0865 [mcp], ACRYA_0952 [mcp], ACRYA_1139 [mcp], ACRYA_1421 [mcp], ACRYA_1528 [mcp], ACRYA_1801 [mcp], ACRYA_2017 [mcp]) (demethylation, inhibition)
* ACRYA_0023 [mcp] group -> the complex of cheW + cheA
* cheY1/cheY2/ACRYA_1041 [cheY] ..> the complex of fliN/fliY + fliM + fliG
* cheY1/cheY2/ACRYA_1041 [cheY] -+- cheC
* cheC --- cheD
* cheD -> ACRYA_0023 [mcp] group
* the complex of fliN/fliY + fliM + fliG ..> the complex of motA + motB/ACRYA_1854 [motB]
* cheR -> ACRYA_0023 [mcp] group (methylation, inhibition)
* fliN/fliY -| cheY1/cheY2/ACRYA_1041 [cheY] (dephosphorylation)

## Genes
* ACRYA_0023: MCP-domain signal transduction protein [K03406]
* ACRYA_0272: MCP-domain signal transduction protein [K03406]
* ACRYA_0303: Cache sensor-containing MCP-domain signal transduction protein [K03406]
* ACRYA_0354: MCP-domain signal transduction protein [K03406]
* ACRYA_0356: MCP-domain signal transduction protein [K03406]
* ACRYA_0584: PAS sensor-containing MCP-domain signal transduction protein [K03406]
* ACRYA_0620: MCP-domain signal transduction protein [K03406]
* ACRYA_0682: MCP-domain signal transduction protein [K03406]
* ACRYA_0814: 4HB sensor-containing MCP-domain signal transduction protein [K03406]
* ACRYA_0816: MCP-domain signal transduction protein [K03406]
* ACRYA_0865: MCP-domain signal transduction protein [K03406]
* ACRYA_0952: Cache sensor-containing MCP-domain signal transduction protein [K03406]
* ACRYA_1139: MCP-domain signal transduction protein [K03406]
* ACRYA_1421: Cache sensor-containing MCP-domain signal transduction protein [K03406]
* ACRYA_1528: Cache sensor-containing MCP-domain signal transduction protein [K03406]
* ACRYA_1801: 4HB sensor-containing MCP-domain signal transduction protein [K03406]
* ACRYA_2017: Cache sensor-containing MCP-domain signal transduction protein [K03406]
* cheA (ACRYA_0969): chemotaxis sensory histidine kinase [K03407; EC 2.7.13.3]
* cheW (ACRYA_1326): purine-binding chemotaxis protein CheW [K03408]
* cheY1 (ACRYA_0320): chemotaxis regulatory protein [K03413]
* cheY2 (ACRYA_0970): chemotaxis regulatory protein [K03413]
* ACRYA_1041: two-component system response regulator [K03413]
* cheC (ACRYA_1042): response regulator phosphatase [K03410]
* cheB (ACRYA_0966): MCP protein-glutamate methylesterase (signal receiver domain) [K03412; EC 3.1.1.61, 3.5.1.44]
* cheV (ACRYA_0613): chemotaxis signal transduction protein CheV [K03415]
* cheD (ACRYA_0967): chemotaxis protein CheD [K03411; EC 3.5.1.44]
* cheR (ACRYA_0968): MCP protein methyltransferase [K00575; EC 2.1.1.80]
* fliG (ACRYA_0325): flagellar motor switch C-ring protein FliG [K02410]
* fliM (ACRYA_1784): flagellar motor switch C-ring protein FliM [K02416]
* fliN (ACRYA_0327): flagellar motor switch C-ring protein FliN [K02417]
* fliY (ACRYA_0334): flagellar motor switch C-ring protein FliY [K02417]
* motA (ACRYA_0403): flagellar motor stator protein [K02556]
* motB (ACRYA_0402): flagellar motor stator protein [K02557]
* ACRYA_1854: OmpA domain-containing protein [K02557]
